Glycosylphosphatidylinositol (GPI)-anchor biosynthesis - Entamoeba dispar
KEGG pathway edi00563
Organism: Entamoeba dispar (Eukaryotes > Protists > Amoebozoa > Entamoeba)
Derived from the reference map by orthology, which does not show that the pathway is active here.
Class: Metabolism > Glycan biosynthesis and metabolism

[Reactions]
* 1-Phosphatidyl-D-myo-inositol => (GlcNAc)1 (Ino-P)1. UDP-N-acetyl-D-glucosamine + 1-Phosphatidyl-D-myo-inositol <=> UDP + G00143 (R05916, EC 2.4.1.198). Catalysed by phosphatidylinositol N-acetylglucosaminyltransferase subunit A: EDI_111430; phosphatidylinositol N-acetylglucosaminyltransferase subunit C: EDI_187010; phosphatidylinositol N-acetylglucosaminyltransferase subunit Q: EDI_128890; phosphatidylinositol N-acetylglucosaminyltransferase subunit P: EDI_012600.
* (GlcNAc)1 (Ino-P)1 => (GlcN)1 (Ino-P)1. G00143 + H2O <=> G00144 + Acetate (R05917, EC 3.5.1.89). Catalysed by N-acetylglucosaminylphosphatidylinositol deacetylase: EDI_239010.
* (GlcN)1 (Ino-P)1 => (GlcN)1 (Ino(acyl)-P)1. G00144 + Palmitoyl-CoA <=> G00145 + CoA (R05918, EC 2.3.-.-). Catalysed by glucosaminylphosphatidylinositol acyltransferase: EDI_329970.
* (GlcN)1 (Ino(acyl)-P)1 => (GlcN)1 (Ino(acyl)-P)1 (Man)1. Dolichyl phosphate D-mannose + G00145 <=> Dolichyl phosphate + G00146 (R05919, EC 2.4.1.-). Catalysed by GPI mannosyltransferase 1 subunit M: EDI_229970; GPI mannosyltransferase 1 subunit X: EDI_134750.
* (GlcN)1 (Ino(acyl)-P)1 (Man)1 <=> (GlcN)1 (Ino(acyl)-P)1 (Man)2. G00146 + Dolichyl phosphate D-mannose <=> G13128 + Dolichyl phosphate (R12350, EC 2.4.1.-). Catalysed by GPI mannosyltransferase 2: EDI_046920.
* (GlcN)1 (Ino(acyl)-P)1 (Man)3 (EtN)1 (P)1 => (GlcN)1 (Ino(acyl)-P)1 (Man)3 (EtN)2 (P)2. Phosphatidylethanolamine + G00149 <=> 1,2-Diacyl-sn-glycerol + G13044 (R08107, EC 2.7.-.-). Catalysed by GPI ethanolamine phosphate transferase 3 subunit O: EDI_125350, EDI_108880.
* (GlcN)1 (Ino(acyl)-P)1 (Man)4 (EtN)1 (P)1 + Phosphatidylethanolamine => (GlcN)1 (Ino(acyl)-P)1 (Man)4 (EtN)2 (P)2. Phosphatidylethanolamine + G00140 <=> 1,2-Diacyl-sn-glycerol + G00141 (R05923, EC 2.7.-.-). Catalysed by GPI ethanolamine phosphate transferase 3 subunit O: EDI_125350, EDI_108880.

[Other genes on the map]
* EDI_240030: hypothetical protein [K05289]
* EDI_219220: hypothetical protein [K05291]
* EDI_138650: hypothetical protein [K05292]
* EDI_012740: GPI transamidase component PIG-U [K05293]
